Organism: Vibrio nereis. Proteins placed by automatic annotation (unreviewed entries).

Sub-pathway: XMP from xanthine
Step 1 of 1: xanthine phosphoribosyltransferase (EC 2.4.2.22); hypoxanthine phosphoribosyltransferase (EC 2.4.2.8). Genes: gpt (AKJ17_15660, A0A0M0HKG3)
  XMP + diphosphate = xanthine + 5-phospho-alpha-D-ribose 1-diphosphate [RHEA:10800]
  GMP + diphosphate = guanine + 5-phospho-alpha-D-ribose 1-diphosphate [RHEA:25424]
  IMP + diphosphate = hypoxanthine + 5-phospho-alpha-D-ribose 1-diphosphate [RHEA:17973]

Pathway: XMP biosynthesis via salvage pathway (purine metabolism) in Vibrio nereis.
